Urea degradation in Glutamicibacter uratoxydans

Class: Nitrogen metabolism. Proteins placed by automatic annotation (unreviewed entries).

Sub-pathway: CO(2) and NH(3) from urea (urease route)
Step 1 of 1: urease (EC 3.5.1.5). Genes: ureA (AUR04nite_00950, A0A4Y4DJ38), ureB (AUR04nite_00960, A0A4Y4DL60), ureC (AUR04nite_00970, A0A4Y4DLP7)
  urea + 2 H2O + H(+) = hydrogencarbonate + 2 NH4(+) [RHEA:20557]
